Phospholipid metabolism in Clostridium fermenticellae

Class: Lipid metabolism. Proteins placed by automatic annotation (unreviewed entries).

Member: phosphate acyltransferase (EC 2.3.1.274). Genes: plsX (D4Z93_05700, A0A386H3G4)
  a fatty acyl-[ACP] + phosphate = an acyl phosphate + holo-[ACP] [RHEA:42292]
